Organism: Prasinoderma coloniale
Source: MapMan bin assignment (PLAZA 5.0)

Associated TERT:POT-interacting component ARM (1):
PRCOL_00000949

MapMan bin: Cell cycle organisation > DNA replication > telomere replication > telomerase ribonucleoprotein complex
Identifier: 13.2.5.1
Parent bin: Cell cycle organisation > DNA replication > telomere replication
Child terms with annotated genes: Cell cycle organisation > DNA replication > telomere replication > telomerase ribonucleoprotein complex > associated TERT:POT-interacting component ARM (1)
